A KEGG organism pathway
Organism: Streptomyces seoulensis (Prokaryotes > Bacteria > Actinomycetota > Streptomyces)
Projected from a reference pathway through KEGG orthologs, so not all of it need apply to this organism.

## Interactions and regulation (reference wiring, genes placed by orthology)
  Key: -> activation, -| inhibition, => induced expression, =| repressed expression, --- binding, -+- dissociation, ..> indirect effect, -/- lost interaction, ... state change.
  D0Z67_20070 [MMAB] -> Cob(II)alamin (binding/association)
  Cobamide coenzyme -> D0Z67_22710 [MUT]/D0Z67_22715 [MUT]
  Cobamide coenzyme --- meaB
  meaB --- D0Z67_22710 [MUT]/D0Z67_22715 [MUT]

## Genes
  D0Z67_20070: cob(I)yrinic acid a,c-diamide adenosyltransferase [K00798; EC 2.5.1.17]
  meaB (D0Z67_20140): methylmalonyl Co-A mutase-associated GTPase MeaB [K07588; EC 3.6.5.-]
  meaB (D0Z67_22705): methylmalonyl Co-A mutase-associated GTPase MeaB [K07588; EC 3.6.5.-]
  D0Z67_22710: methylmalonyl-CoA mutase [K01847; EC 5.4.99.2]
  D0Z67_22715: methylmalonyl-CoA mutase [K01847; EC 5.4.99.2]
  metH (D0Z67_05215): methionine synthase [K00548; EC 2.1.1.13]

This pathway is Cobalamin transport and metabolism - Streptomyces seoulensis.
KEGG pathway sseo04980
Class: Organismal Systems > Digestive system
